Organism: Phocaeicola massiliensis B84634 = Timone 84634 = DSM 17679 = JCM 13223. Proteins placed by automatic annotation (unreviewed entries).

Sub-pathway: phenylpyruvate from prephenate
Step 1 of 1: prephenate dehydratase (EC 4.2.1.51). Genes: HMPREF1534_02169 (U6RG87)
  prephenate + H(+) = 3-phenylpyruvate + CO2 + H2O [RHEA:21648]

Pathway: L-phenylalanine biosynthesis (amino-acid biosynthesis) in Phocaeicola massiliensis B84634 = Timone 84634 = DSM 17679 = JCM 13223.
